Organism: Synechococcus sp. PCC 11901
Source: CyanoCyc_PCC11901 (gene list; steps from MetaCyc) (computationally predicted pathway/genome database)

Reaction steps:
1. 2-(2-carboxy-4-methylthiazol-5-yl)ethyl phosphate + 4-amino-2-methyl-5-(diphosphooxymethyl)pyrimidine + 2 H+ => thiamine phosphate + CO2 + diphosphate (EC 2.5.1.3)
2. thiamine phosphate + ATP => thiamine diphosphate + ADP (EC 2.7.4.16)

Genes (3): FEK30_RS10445, FEK30_RS05455, FEK30_RS02095

Pathway name: thiamine diphosphate biosynthesis II (Bacillus)

Identifier: PWY-6893
Synonyms: vitamin B1 biosynthesis II; thiamin diphosphate biosynthesis II (Bacillus)
Pathway class: Thiamine Diphosphate Biosynthesis
Part of: superpathway of thiamine diphosphate biosynthesis II
Expected taxonomic range: Archaea; Bacteria
Key reactions: thiazole tautomerase
